Pathway: DNA replication - Vibrio cholerae O1 O395
KEGG pathway vco03030
Organism: Vibrio cholerae O1 O395 (Prokaryotes > Bacteria > other Gammaproteobacteria > Vibrio)
The steps and any description are KEGG's general ones. This genome's genes are matched to them by orthology.
Class: Genetic Information Processing > Replication and repair

[Genes]
  VC0395_A0909: putative DNA polymerase III, epsilon subunit [K02342; EC 2.7.7.7]
  VC0395_A2692: putative DNA polymerase III, epsilon subunit [K02342; EC 2.7.7.7]
  dnaQ (VC0395_A1825): DNA polymerase III, epsilon subunit [K02342; EC 2.7.7.7]
  dnaE (VC0395_A1836): DNA polymerase III, alpha subunit [K02337; EC 2.7.7.7]
  dnaZX (VC0395_A0572): DNA polymerase III, subunits gamma and tau [K02343; EC 2.7.7.7]
  holB (VC0395_A1601): DNA polymerase III, delta prime subunit [K02341; EC 2.7.7.7]
  holA (VC0395_A0476): DNA polymerase III, delta subunit [K02340; EC 2.7.7.7]
  holD (VC0395_A0187): DNA polymerase III, psi subunit [K02344; EC 2.7.7.7]
  holC (VC0395_A2084): DNA polymerase III, chi subunit [K02339; EC 2.7.7.7]
  dnaN (VC0395_A2506): DNA polymerase III, beta chain [K02338; EC 2.7.7.7]
  dnaB (VC0395_A2782): replicative DNA helicase [K02314; EC 5.6.2.3]
  dnaG (VC0395_A0045): DNA primase [K02316; EC 2.7.7.101]
  ssb (VC0395_A2815): single-strand binding protein [K03111]
  rnhA (VC0395_A1826): ribonuclease HI [K03469; EC 3.1.26.4]
  rnhB (VC0395_A1837): ribonuclease HII [K03470; EC 3.1.26.4]
  polI (VC0395_A2409): DNA polymerase I [K02335; EC 2.7.7.7]
  ligA-1 (VC0395_A0492): DNA ligase [K01972; EC 6.5.1.2]
